EMBL GEMs Giesbergeria anulus ATCC 35958: genome-scale metabolic model of Giesbergeria anulus ATCC 35958
Built automatically with CarveMe from the RefSeq genome (Machado et al. 2018, PMID 30192979).

The model has 1532 reactions, 1145 metabolites and 670 genes. Metabolites by compartment: cytosol 793, periplasm 214, extracellular space 138.
The model file names no subsystems; reactions are grouped by the subsystem or pathway that their identifiers have in BiGG, VMH, KEGG or MetaCyc, so a group may be only a fragment of its pathway.

Subsystems (reactions, genes):
- Glycerophospholipid metabolism: 143, 14
- Exchange and demand reactions: 138, 0
- Transport, Inner Membrane: 127, 67
- Cofactor and Prosthetic Group Biosynthesis: 126, 105
- Cell Envelope Biosynthesis: 116, 44
- Nucleotide Salvage Pathway: 82, 49
- Transport, Outer Membrane Porin: 81, 2
- Membrane Lipid Metabolism: 54, 30
- Alternate Carbon Metabolism: 48, 56
- Transport: 40, 33
- Inorganic Ion Transport and Metabolism: 40, 27
- Lipopolysaccharide Biosynthesis / Recycling: 37, 24
- Murein Recycling: 30, 18
- PHAs Metabolism: 24, 3
- Aromatic Compounds Degradation, Toluene Pathway: 24, 9
- Arginine and proline metabolism: 24, 22
- Transport, extracellular: 24, 10
- Purine and Pyrimidine Biosynthesis: 24, 24
- Transport, Outer Membrane: 20, 6
- Tyrosine, Tryptophan, and Phenylalanine Metabolism: 19, 21
- Valine, leucine, and isoleucine metabolism: 18, 16
- Glycolysis / Gluconeogenesis: 17, 21
- Cysteine Metabolism: 13, 14
- Methionine Metabolism: 13, 12
- Threonine and Lysine Metabolism: 13, 14
- Reactions with no subsystem: 12, 9
- Murein Biosynthesis: 12, 7
- Citric Acid Cycle: 10, 14
- Histidine metabolism: 10, 13
- Folate Metabolism: 10, 8
- Alanine and Aspartate Metabolism: 8, 7
- Oxidative Phosphorylation: 8, 14
- 4 hydroxyphenylacetate catabolism: 7, 3
- Pyruvate metabolism: 7, 7
- Pentose phosphate pathway: 7, 6
- Glycine and Serine Metabolism: 7, 8
- Glutamate metabolism: 7, 8
- Tyrosine metabolism: 6, 4
- Vitamins and Cofactor Biosynthesis: 6, 4
- Lysine metabolism: 6, 2
- Phosphate and sulfur: 6, 1
- Anaplerotic Reactions: 6, 7
- Lipids: 5, 3
- Sulfur metabolism: 4, 3
- Valine, leucine and isoleucine degradation: 4, 2
- Methylglyoxal Metabolism: 4, 3
- NAD Metabolism: 4, 4
- Fatty Acid Degradation: 3, 6
- Carbohydrates and related molecules: 3, 1
- Polyprenyl Metabolism: 3, 2
- Fatty acid activation: 3, 4
- Glycine, serine, alanine, and threonine metabolism: 3, 2
- TCA cycle: 2, 2
- Aromatic Compound degradation: 2, 0
- Aromatic Compounds Degradation, B Ketoadipate pathway: 2, 4
- cyanophycin metabolism: 2, 1
- Pyrimidine metabolism: 2, 2
- Folate biosynthesis: 2, 1
- Riboflavin metabolism: 2, 2
- Fructose and mannose metabolism: 2, 2
- Energy Metabolism: 2, 1
- Central Metabolism: 2, 2
- Glyoxylate and dicarboxylate metabolism: 2, 2
- Glyoxylate Metabolism: 2, 1
- Nitrogen metabolism: 2, 1
- Biomass and maintenance functions: 2, 3
- Gluconeogenesis: 2, 2
- Respiration: 2, 2
- Benzoate degradation: 1, 2
- Urea cycle and metabolism of amino groups: 1, 1
- Aminosugars metabolism: 1, 0
- Nucleotides and nucleic acids: 1, 0
- Coenzymes and prosthetic groups: 1, 1
- Purine metabolism (De novo): 1, 2
- IMP Biosynthesis: 1, 2
- Lysine biosynthesis: 1, 1
- Membrane bioenergetics: 1, 1
- Glycerolipid metabolism: 1, 1
- Calvin cycle/Pentose phosphate pathway: 1, 1
- Glutathione metabolism: 1, 0
- Butanoate metabolism: 1, 1
- Terpenoid backbone biosynthesis: 1, 2
- Channel-type facilitator: 1, 4
- Nucleotide Metabolism: 1, 1
- Propanoate metabolism: 1, 1
- Other: 1, 0
- Nitrite metabolism: 1, 0
- Amino Acid Metabolism: 1, 2
- Aromatic Acid Breakdown: 1, 0
- Fatty Acid Metabolism: 1, 0
- Vitamin B6 metabolism: 1, 2
- Pyridoxine Metabolism: 1, 1
- Amino acids and related molecules: 1, 0
- Glycine, serine and threonine metabolism: 1, 1
- Oxidoreduction of electron transfer metabolites: 1, 1
- SUCC transport: 1, 1
- Sulfur Cysteine and methionine metabolism: 1, 0
- Lipopolysaccharide biosynthesis: 1, 0
- Cofactor and Prosthetic Group Metabolism: 1, 3
- ATP-driven transport: 1, 5
- Thiamine metabolism: 1, 0
- Tryptophan metabolism: 1, 1

Biomass reaction Biomass reaction: 0.000215957 10-Formyltetrahydrofolate + 0.497466 L-Alanine + 0.000215957 S-Adenosyl-L-methionine + 0.286451 L-Arginine + 0.233442 L-Asparagine + 0.233442 L-Aspartate + 52.4155 ATP + 0.00504062 Calcium + 0.00504062 Chloride + 0.000557809 Coenzyme A + 9.68419e-05 Co2+ + 0.129292 CTP + 0.000686609 Cu2+ + 0.0886878 L-Cysteine + 0.0253397 DATP + 0.0261638 DCTP + 0.0261638 DGTP + 0.0253397 DTTP + 0.000215957 Flavin adenine dinucleotide oxidized + 0.00650293 Fe2+ + 0.00756142 Fe3+ + 0.254849 L-Glutamine + 0.254849 L-Glutamate + 0.59329 Glycine + 0.208303 GTP + 47.0666 H2O + 0.0917461 L-Histidine + 0.281354 L-Isoleucine + 0.189029 Potassium + 0.436303 L-Leucine + 0.332324 L-Lysine + 0.148832 L-Methionine + 0.00840103 Magnesium + 0.000215957 5,10-Methylenetetrahydrofolate + 0.000669178 Mn2+ + 9.68419e-05 Menaquinol 8 + 0.00177318 Nicotinamide adenine dinucleotide + 0.000432883 Nicotinamide adenine dinucleotide phosphate + 0.179414 L-Phenylalanine + 0.214074 L-Proline + 0.000215957 Pyridoxal 5'-phosphate + 0.000215957 Riboflavin + 0.208977 L-Serine + 0.004201 Sulfate + 0.000215957 5,6,7,8-Tetrahydrofolate + 0.000215957 Thiamine diphosphate + 0.245675 L-Threonine + 0.0550478 L-Tryptophan + 0.133541 L-Tyrosine + 0.0968419 Undecaprenyl-diphospho-N-acetylmuramoyl-(N-acetylglucosamine)-L-ala-D-glu-meso-2,6-diaminopimeloyl-D-ala-D-ala + 0.139553 UTP + 0.409798 L-Valine + 0.000330231 Zinc => 52.2462 ADP + 52.2462 H+ + 52.242 Phosphate + 0.749462 Diphosphate